Solute transport > carrier-mediated transport > TOC superfamily > sugar efflux transporter (SWEET)
Setaria viridis, MapMan bin assignment (PLAZA 5.0)

Identifier: 24.2.6.1
Parent bin: Solute transport > carrier-mediated transport > TOC superfamily

Genes assigned to this bin (24):
LOC117847273, LOC117841747, LOC117866586, LOC117855759, LOC117835955, LOC117834042, LOC117850592, LOC117845641, LOC117854149, LOC117850923, LOC117859781, LOC117866587, LOC117866207, LOC117858098, LOC117840207, LOC117850519, LOC117855729, LOC117841823, LOC117854701, LOC117850473, LOC117847263, LOC117857960, LOC117850683, LOC117858170
